Organism: Saccharomyces pastorianus. Proteins placed by automatic annotation (unreviewed entries).

Member: triose-phosphate isomerase (EC 5.3.1.1). Genes: TPI1_1 (GRS66_000790, A0A6C1DPQ3), TPI1_2 (GRS66_005854, A0A6C1E4D7)
  D-glyceraldehyde 3-phosphate = dihydroxyacetone phosphate [RHEA:18585]
Member: phosphoenolpyruvate carboxykinase (ATP) (EC 4.1.1.49). Genes: PCK1_1 (GRS66_003270, A0A6C1DVL6), PCK1_2 (GRS66_009169, A0A6C1EAW7)
  oxaloacetate + ATP = phosphoenolpyruvate + ADP + CO2 [RHEA:18617]
Member: pyruvate carboxylase (EC 6.4.1.1). Genes: PYC2_1 (GRS66_000415, A0A6C1DNM1), PYC1_1 (GRS66_001755, A0A6C1DR31), PYC2_2 (GRS66_006890, A0A6C1E6P2), PYC1_2 (GRS66_007566, A0A6C1E823)
  hydrogencarbonate + pyruvate + ATP = oxaloacetate + ADP + phosphate + H(+) [RHEA:20844]

Pathway: gluconeogenesis (carbohydrate biosynthesis) in Saccharomyces pastorianus.
